MapMan bin: Cellular respiration > oxidative phosphorylation > cytochrome c reductase complex > component cytochrome b
Species: Triticum aestivum
Database: MapMan bin assignment (PLAZA 5.0)
Identifier: 2.4.3.1
Parent bin: Cellular respiration > oxidative phosphorylation > cytochrome c reductase complex

Genes assigned to this bin (7):
- TraesCS1A03G0275500
- TraesCS1B03G1112800
- TraesCS2D03G1260000
- TraesCS4A03G0354800
- TraesCS4D03G0282600
- TraesCS7A03G0462600
- TraesCS7D03G0533200
